Organism: Trochodendron aralioides
Source: MapMan bin assignment (PLAZA 5.0)

Ion-chelate reductase (8):
TAR365G0667, TAR374G1263, TAR375G0278, TAR375G0896, TAR626G0432, TAR629G1742, TAR629G2156, TAR636G1240

MapMan bin: Nutrient uptake > metal homeostasis > reduction-based strategy uptake
Identifier: 25.4.1
Parent bin: Nutrient uptake > metal homeostasis
Child terms with annotated genes: Nutrient uptake > metal homeostasis > reduction-based strategy uptake > metal ion-chelate reductase (FRO) (8)
